Fructose and mannose metabolism - Methanospirillum lacunae
KEGG pathway mlaa00051
Organism: Methanospirillum lacunae (Prokaryotes > Archaea > Methanobacteriota > Methanospirillum)
Projected from a reference pathway through KEGG orthologs, so not all of it need apply to this organism.
Only part of this genome's gene assignments is listed here.
Class: Metabolism > Carbohydrate metabolism

[Reactions]
D-Glyceraldehyde 3-phosphate <=> Glycerone phosphate (R01015, EC 5.3.1.1). Catalysed by triosephosphate isomerase (TIM): tpiA (ACKUB0_10980).
